LPS lipid A biosynthesis in Acetobacter orientalis

Class: Bacterial outer membrane biogenesis. Proteins placed by automatic annotation (unreviewed entries).

Member: UDP-N-acetylglucosamine diphosphorylase (EC 2.7.7.23); glucosamine-1-phosphate N-acetyltransferase (EC 2.3.1.157). Genes: glmU (Abor_006_195, A0A0D6NIN0)
  N-acetyl-alpha-D-glucosamine 1-phosphate + UTP + H(+) = UDP-N-acetyl-alpha-D-glucosamine + diphosphate [RHEA:13509]
  alpha-D-glucosamine 1-phosphate + acetyl-CoA = N-acetyl-alpha-D-glucosamine 1-phosphate + CoA + H(+) [RHEA:13725]
Member: UDP-3-O-(3-hydroxymyristoyl)glucosamine N-acyltransferase (EC 2.3.1.191). Genes: lpxD (Abor_010_041, A0A2Z5ZGL2)
  a UDP-3-O-[(3R)-3-hydroxyacyl]-alpha-D-glucosamine + a (3R)-hydroxyacyl-[ACP] = a UDP-2-N,3-O-bis[(3R)-3-hydroxyacyl]-alpha-D-glucosamine + holo-[ACP] + H(+) [RHEA:53836]
Member: lipid-A-disaccharide synthase (EC 2.4.1.182). Genes: lpxB (Abor_006_072, A0A0D6NHP5)
  a lipid X + a UDP-2-N,3-O-bis[(3R)-3-hydroxyacyl]-alpha-D-glucosamine = a lipid A disaccharide + UDP + H(+) [RHEA:67828]
